L-homocysteine biosynthesis in Cupriavidus plantarum

Class: Amino-acid biosynthesis. Proteins placed by automatic annotation (unreviewed entries).

Sub-pathway: L-homocysteine from S-adenosyl-L-homocysteine
Step 1 of 1: adenosylhomocysteinase (EC 3.13.2.1). Genes: ahcY (C7419_1012647, A0A316F1D9)
  S-adenosyl-L-homocysteine + H2O = L-homocysteine + adenosine [RHEA:21708]
